YL32 (AGStecher/OMM12-Resource): phosphopantothenate biosynthesis I
Organism: Enterocloster clostridioformis
3 reactions and 1 gene.

reaction | equation | compartment | EC | gene rule | PMID
rxn02128_c0: ATP:pantothenate 4'-phosphotransferase | ATP + Pantetheine → H+ + ADP + Phosphopantetheine | cytosol | 2.7.1.33 | QQR01185_1 | -
rxn03047_c0: ATP:pantothenate 4'-phosphotransferase | ATP + N-Pantothenoylcysteine → H+ + ADP + (R)-4'-Phosphopantothenoyl-L-cysteine | cytosol | 2.7.1.33 | QQR01185_1 | -
rxn12510_c0: ATP:pantothenate 4'-phosphotransferase | ATP + PAN → H+ + ADP + 4-phosphopantothenate | cytosol | 2.7.1.33 | QQR01185_1 | -